# Benzoate degradation - Cyanothece sp. PCC 7425
KEGG pathway cyn00362
Organism: Cyanothece sp. PCC 7425 (Prokaryotes > Bacteria > Cyanobacteriota > Cyanothece)
The steps and any description are KEGG's general ones. This genome's genes are matched to them by orthology.
Class: Metabolism > Xenobiotics biodegradation and metabolism

Reactions
- 3-Oxoadipyl-CoA => Succinyl-CoA + Acetyl-CoA. Succinyl-CoA + Acetyl-CoA <=> CoA + 3-Oxoadipyl-CoA (R00829, EC 2.3.1.16). Catalysed by acetyl-CoA acyltransferase: Cyan7425_3064.
- 3-Hydroxypimeloyl-CoA => 3-Oxopimeloyl-CoA. 3-Hydroxypimeloyl-CoA + NAD+ <=> 3-Oxopimeloyl-CoA + NADH + H+ (R05305, EC 1.1.1.35). Catalysed by 3-hydroxyacyl-CoA dehydrogenase: Cyan7425_3065.
- 3-Oxopimeloyl-CoA => Glutaryl-CoA. 3-Oxopimeloyl-CoA + CoA <=> Glutaryl-CoA + Acetyl-CoA (R05586, EC 2.3.1.16). Catalysed by acetyl-CoA acyltransferase: Cyan7425_3064.
- Acetoacetyl-CoA => Acetyl-CoA. 2 Acetyl-CoA <=> CoA + Acetoacetyl-CoA (R00238, EC 2.3.1.16, 2.3.1.9). Catalysed by acetyl-CoA C-acetyltransferase: Cyan7425_4054; acetyl-CoA acyltransferase: Cyan7425_3064.
